AMP biosynthesis via salvage pathway in Pseudothioclava arenosa

Class: Purine metabolism. Proteins placed by automatic annotation (unreviewed entries).

Sub-pathway: AMP from ADP
Step 1 of 1: adenylate kinase (EC 2.7.4.3). Genes: adk (CLN94_10865, A0A2A4CPD5), adk (CLN94_02635, A0A2A4CT11)
  AMP + ATP = 2 ADP [RHEA:12973]

Sub-pathway: AMP from adenine
Step 1 of 1: adenine phosphoribosyltransferase (EC 2.4.2.7). Genes: apt (CLN94_00610, A0A2A4CV56)
  AMP + diphosphate = 5-phospho-alpha-D-ribose 1-diphosphate + adenine [RHEA:16609]
